Organism: Homo sapiens
Evidence: text mining, prediction, high-throughput screens or automatic expansion of pathway diagrams; not curated as such by hand

Text-mined or predicted regulation:
- Transcription factors without a cited paper, each regulates transcription of [this gene product]: BRCA1, ZBTB33 [ENCODE-proximal]; ESR2 [ReMap, DoRothEA confidence D]; GATA3, MITF [PAZAR, DoRothEA confidence D]

Intercellular roles and location: intracellular

Target: DHFR2
Identifier: Q86XF0
Protein name: Dihydrofolate reductase 2, mitochondrial